# Protein biosynthesis > translation initiation > Pre-Initiation Complex (PIC) module > eIF3 mRNA-to-PIC binding complex > component eIF3f

Organism: Lactuca sativa
Source: MapMan bin assignment (PLAZA 5.0)

Genes assigned to this bin (1):
- Lsat_1_v5_gn_2_121560

Identifier: 17.4.1.3.6
Parent bin: Protein biosynthesis > translation initiation > Pre-Initiation Complex (PIC) module > eIF3 mRNA-to-PIC binding complex
